# RNA processing > organelle machinery > pre-mRNA splicing > mitochondrial RNA splicing > group-II intron splicing > splicing factor (mPTH)

Organism: Helianthus annuus
Source: MapMan bin assignment (PLAZA 5.0)

Genes assigned to this bin (1):
- HanXRQChr02g0057071

Identifier: 16.11.4.2.1.9
Parent bin: RNA processing > organelle machinery > pre-mRNA splicing > mitochondrial RNA splicing > group-II intron splicing
